Selenocysteinyl-tRNA(Sec) biosynthesis in Sanguibacter inulinus

Class: Aminoacyl-tRNA biosynthesis. Proteins placed by automatic annotation (unreviewed entries).

Sub-pathway: L-seryl-tRNA(Sec) from L-serine and tRNA(Sec)
Step 1 of 1: serine--tRNA ligase (EC 6.1.1.11). Genes: serS (HZZ10_15520, A0A853EWF7)
  tRNA(Sec) + L-serine + ATP = L-seryl-tRNA(Sec) + AMP + diphosphate + H(+) [RHEA:42580]
  tRNA(Ser) + L-serine + ATP = L-seryl-tRNA(Ser) + AMP + diphosphate + H(+) [RHEA:12292]
